# Acylcarnitine (2E)-Undec-2-enoylcarnitine (SMP0123949, PW125405)

Organism: Homo sapiens
Category: Metabolic

## Description
(2E)-Undec-2-enoylcarnitine is an acylcarnitine. The general role of acylcarnitines is to transport acyl-groups, organic acids and fatty acids, from the cytoplasm into the mitochondria so that they can be broken down to produce energy. As part of this process, (2E)-undec-2-enoic acid is first transported into the cell via the long-chain fatty acid transport protein 1 (FATP1). Once inside the cell it undergoes a reaction to form an acyl-CoA derivative called (2E)-undec-2-enoyl-CoA. This reaction is facilitated by the long-chain fatty-acid CoA ligase 1 protein, which adds a CoA moiety to appropriate acyl groups. Many acyl-CoA groups will then further react with other zwitterionic compounds such as carnitine (to form acylcarnitines) and amino acids (to form acyl amides). The carnitine needed to form acylcarnitines inside the cell is transported into the cell by the organic cation/carnitine transporter 2. In forming an acylcarnitine derivative, (2E)-undec-2-enoyl-CoA reacts with L-carnitine to form (2E)-undec-2-enoylcarnitine. This reaction is catalyzed by carnitine O-palmitoyltransferase. This enzyme resides in the mitochondrial outer membrane. While this reaction takes place, the (2E)-undec-2-enoylcarnitine is moved into the mitochondrial intermembrane space. Following the reaction, the newly synthesized acylcarnitine is transported into the mitochondrial matrix by a mitochondrial carnitine/acylcarnitine carrier protein found in the mitochondrial inner membrane. Once in the matrix, (2E)-undec-2-enoylcarnitine can react with the carnitine O-palmitoyltransferase 2 enzyme found in the mitochondrial inner membrane to once again form (2E)-undec-2-enoyl-CoA and L-carnitine. (2E)-Undec-2-enoyl-CoA then enters into the mitochondrial beta-oxidation pathway to form aceytl-CoA. Acetyl-CoA can go on to enter the TCA cycle, or it can react with L-carnitine to form L-acetylcarnitine in a reaction catalyzed by Carnitine O-acetyltransferase. This reaction can occur in both directions, and L-acetylcarnitine and CoA can react to form acetyl-CoA and L-carnitine in certain circumstances. Finally, acetyl-CoA in the cytosol can be catalyzed by acetyl-CoA carboxylase 1 to form malonyl-CoA, which inhibits the action of carnitine O-palmitoyltransferase 1, thereby preventing (2E)-undec-2-enoylcarnitine from forming and thereby preventing it from being transported into the mitochondria.

## Reactions among these elements
1. Malonyl-CoA => Acetyl-CoA + Carbon dioxide; enzyme: Malonyl-CoA decarboxylase, mitochondrial (MLYCD)
2. Acetyl-CoA + L-Carnitine <=> L-Acetylcarnitine + Coenzyme A; enzyme: Carnitine O-acetyltransferase (CRAT)
3. L-Acetylcarnitine + L-Carnitine => Acetyl-CoA + Coenzyme A; enzyme: Carnitine O-acetyltransferase (CRAT)
4. Acetyl-CoA => Malonyl-CoA; enzyme: Acetyl-CoA carboxylase 1 (ACACA)

## Proteins
Carnitine O-palmitoyltransferase 1, liver isoform (CPT1A, P50416); Long-chain fatty acid transport protein 1 (SLC27A1, Q6PCB7); Mitochondrial carnitine/acylcarnitine carrier protein (SLC25A20, O43772); Long-chain-fatty-acid--CoA ligase 1 (ACSL1, P33121); Acetyl-CoA carboxylase 1 (ACACA, Q13085); Malonyl-CoA decarboxylase, mitochondrial (MLYCD, O95822); Carnitine O-palmitoyltransferase 2, mitochondrial (CPT2, P23786); Carnitine O-acetyltransferase (CRAT, P43155); Transporter

## Genes in the diagram
SLC22A5

## Compounds and other labels in the diagram
Acetyl-CoA; Adenosine monophosphate; Adenosine triphosphate; Biotin; Carbon dioxide; Coenzyme A; Fatty Acids; L-Acetylcarnitine; L-Carnitine; Magnesium; Malonyl-CoA; Manganese; Pyrophosphate

## References
PMID 1607358, PMID 8584017, PMID 14702039, PMID 12189492, PMID 7892212